Organism: Marchantia polymorpha
Source: MapMan bin assignment (PLAZA 5.0)

I catalytic components (2):
Mapoly0004s0090 Mapoly0053s0083

II catalytic components (2):
Mapoly0070s0048, Mapoly0101s0062

III catalytic components (2):
Mapoly0051s0017 Mapoly0097s0027

IV catalytic components (3):
Mapoly0104s0044, Mapoly0058s0108, Mapoly0004s0120

V catalytic components (3):
Mapoly0058s0108, Mapoly0004s0120, Mapoly0104s0044

I-V shared regulatory components (17):
Mapoly0119s0017 Mapoly0020s0069 Mapoly0028s0097 Mapoly0064s0065 Mapoly0173s0018 Mapoly0064s0055 Mapoly0051s0089 Mapoly0084s0037 Mapoly0027s0025 Mapoly0054s0132 Mapoly0108s0062 Mapoly0055s0101 Mapoly0079s0034 Mapoly0066s0049 Mapoly0001s0266 Mapoly0121s0023 Mapoly0087s0071

MapMan bin: RNA biosynthesis > DNA-dependent RNA polymerase (Pol) complexes
Identifier: 15.1
Parent bin: RNA biosynthesis
Child terms with annotated genes: RNA biosynthesis > DNA-dependent RNA polymerase (Pol) complexes > Pol I catalytic components (2); RNA biosynthesis > DNA-dependent RNA polymerase (Pol) complexes > Pol II catalytic components (2); RNA biosynthesis > DNA-dependent RNA polymerase (Pol) complexes > Pol III catalytic components (2); RNA biosynthesis > DNA-dependent RNA polymerase (Pol) complexes > Pol IV catalytic components (3); RNA biosynthesis > DNA-dependent RNA polymerase (Pol) complexes > Pol V catalytic components (3); RNA biosynthesis > DNA-dependent RNA polymerase (Pol) complexes > Pol I-V shared regulatory components (17)
